Myo-inositol biosynthesis in Ophiostoma piceae UAMH 11346

Class: Polyol metabolism. Proteins placed by automatic annotation (unreviewed entries).

Sub-pathway: myo-inositol from D-glucose 6-phosphate
Step 1 of 2: inositol-3-phosphate synthase (EC 5.5.1.4). Genes: F503_01100 (S3C6A4)
  D-glucose 6-phosphate = 1D-myo-inositol 3-phosphate [RHEA:10716]
Step 2 of 2: inositol-phosphate phosphatase (EC 3.1.3.25). Genes: F503_06760 (S3BQ14)
  a myo-inositol phosphate + H2O = myo-inositol + phosphate [RHEA:24056]
